Organism: Pan paniscus
Source: Rat Genome Database Pathway Ontology annotations
Evidence codes: ISO sequence orthology

Genes annotated directly (1):
- ABCA3 (ATP binding cassette subfamily A member 3): ISO PMID:15985750

Pathway: altered surfactant homeostasis pathway
A surfactant homeostatic pathway that deviates from what its normal course should be. Mutations in surfactant proteins and in ABCA3 - a member of the ABC transporters have been implicated in the altered pathway and associated with conditions such as Respiratory Distress Syndrome (RDS) in newborns and lung diseases in infants.
Identifier: PW:0000424
Parent terms: is a altered homeostasis pathway; is a surfactant homeostasis pathway
